698960.3 (emmamglass/bacterialvaginosis_interactions): Pyruvate metabolism
Organism: Gardnerella greenwoodii 00703Dmash
4 reactions and 4 genes.
The model file names no subsystems; reactions are grouped by the subsystem or pathway that their identifiers have in BiGG, VMH, KEGG or MetaCyc, so a group may be only a fragment of its pathway.
Gene identifiers with a prefix, such as gva:HMPREF0424_0607, appear to be sequence matches in KEGG and can belong to other species.

reaction | equation | compartment | EC | gene rule | PMID
rxn01667_c: NTP:pyruvate O2-phosphotransferase | NTP + Pyruvate <-> NDP + Phosphoenolpyruvate + H+ | cytosol | 2.7.1.40 | gva:HMPREF0424_0607 | -
rxn32421_c: Phosphoenolpyruvate Carboxylase | CO2 + H2O + Phosphoenolpyruvate <-> Oxaloacetate + Phosphate + H+ | cytosol | 4.1.1.31 | gva:HMPREF0424_0018 | -
rxn33079_c: Glyoxalase Ii | (R)-S-Lactoylglutathione + H2O <-> GSH + D-Lactate + H+ | cytosol | 3.1.2.6 | hde:HDEF_2129 | -
rxn34258_c: Pyruvate Formate Lyase | CoA + Pyruvate <-> Acetyl-CoA + Formate | cytosol | 2.3.1.54 | gva:HMPREF0424_0886 | -